Tryptophan metabolism in Macrococcoides goetzii
Subsystem of 1891097.9 (emmamglass/ProbioticsAndWomensHealth), a genome-scale metabolic model of Macrococcoides goetzii. It holds 10 reactions and 15 genes.
The model file names no subsystems; reactions are grouped by the subsystem or pathway that their identifiers have in BiGG, VMH, KEGG or MetaCyc, so a group may be only a fragment of its pathway.
Gene identifiers with a prefix, such as ssp:SSP2346, appear to be sequence matches in KEGG and can belong to other species.

reaction | equation | compartment | EC | gene rule | PMID
Acetyl-CoA:aralkylamine N-acetyltransferase | Serotonin + Acetyl-CoA => N-Acetylserotonin + CoA + H+ | cytosol | 2.3.1.87 | ssp:SSP2346 or sff:FOB90_08355 | -
Indole Acetamide Hydrolase | Indole-3-acetamide + H2O => Indoleacetate + NH3 | cytosol | 3.5.1.4 | lagg:B0E33_10030 or tap:GZ22_05305 or vei:Veis_0353 | -
Indole-3-acetaldehyde:NAD+ oxidoreductase | Indoleacetaldehyde + H2O + NAD <=> NADH + 2 H+ + Indoleacetate | cytosol | 1.2.1.3 | macr:BHM04_07695 or macr:BHM04_00375 or sld:T261_0279 | -
5-Hydroxyindoleacetaldehyde:NAD+ oxidoreductase | 5-Hydroxyindoleacetaldehyde + H2O + NAD <=> 5-Hydroxyindoleacetate + NADH + 2 H+ | cytosol | 1.2.1.3 | macr:BHM04_07695 or macr:BHM04_00375 or sld:T261_0279 | -
2-Oxoadipate Dehydrogenase Complex | 2-Oxoadipate + NAD + CoA <=> Glutaryl-CoA + NADH + CO2 | cytosol | 1.2.4.2, 1.8.1.4, 2.3.1.61 | macr:BHM04_03805 | -
Arylformamidase | N-Formylkynurenine + H2O <=> L-Kynurenine + Formate + H+ | cytosol | 3.5.1.9 | macr:BHM04_00200 or put:PT7_2721 | -
Aryl-formylamine amidohydrolase | 5-Hydroxy-N-formylkynurenine + H2O <=> 5-Hydroxykynurenine + Formate + H+ | cytosol | 3.5.1.9 | macr:BHM04_00200 or put:PT7_2721 | -
N-Formylanthranilate amidohydrolase | Formylanthranilate + H2O <=> Formate + H+ + Anthranilate | cytosol | 3.5.1.9 | macr:BHM04_00200 or put:PT7_2721 | -
Hydorogen-peroxide:hydrogen-peroxide oxidoreductase | 2 3-Hydroxyanthranilate + 4 O2 => 2 O2- + Cinnavalininate + 2 H2O2 + 2 H+ | cytosol | 1.11.1.21, 1.11.1.6 | rsa:RSal33209_0845 or macr:BHM04_04465 or mcak:MCCS_01800 | -
Indolepyruvate Decarboxylase | Indolepyruvate + H+ <=> CO2 + Indoleacetaldehyde | cytosol | 4.1.1.43, 4.1.1.74 | sff:FOB90_05805 | -

Genes: ssp:SSP2346, sff:FOB90_08355, lagg:B0E33_10030, tap:GZ22_05305, vei:Veis_0353, macr:BHM04_07695, macr:BHM04_00375, sld:T261_0279, macr:BHM04_03805, macr:BHM04_00200, put:PT7_2721, rsa:RSal33209_0845, macr:BHM04_04465, mcak:MCCS_01800, sff:FOB90_05805